DTTP biosynthesis in Woeseia oceani

Class: Pyrimidine metabolism. Proteins placed by automatic annotation (unreviewed entries).

Member: thymidylate synthase (EC 2.1.1.45). Genes: thyA (BA177_12735, A0A193LHF6)
  dUMP + (6R)-5,10-methylene-5,6,7,8-tetrahydrofolate = 7,8-dihydrofolate + dTMP [RHEA:12104]
